# Phytohormone action > salicylic acid > perception and signal transduction > receptor protein (NPR1)

Organism: Chenopodium quinoa
Source: MapMan bin assignment (PLAZA 5.0)

Genes assigned to this bin (2):
- AUR62033940
- LOC110683051 (BTB/POZ domain and ankyrin repeat-containing protein NPR1-like)

Identifier: 11.8.2.2
Parent bin: Phytohormone action > salicylic acid > perception and signal transduction
